Peptidoglycan recycling in Devosia limi DSM 17137

Class: Cell wall biogenesis. Proteins placed by automatic annotation (unreviewed entries).

Member: anhydro-N-acetylmuramic acid kinase (EC 2.7.1.170). Genes: anmK (VW29_04740, A0A0F5LUF9)
  1,6-anhydro-N-acetyl-beta-muramate + ATP + H2O = N-acetyl-D-muramate 6-phosphate + ADP + H(+) [RHEA:24952]
Member: N-acetylmuramic acid 6-phosphate etherase (EC 4.2.1.126). Genes: murQ (VW29_09335, A0A0F5LRK1)
  N-acetyl-D-muramate 6-phosphate + H2O = N-acetyl-D-glucosamine 6-phosphate + (R)-lactate [RHEA:26410]
